Glycerophospholipid metabolism in Chitinophaga flava

Class: Membrane lipid metabolism. Proteins placed by automatic annotation (unreviewed entries).

Member: glycerol-3-phosphate dehydrogenase [NAD(P)(+)] (EC 1.1.1.94); glycerol-3-phosphate dehydrogenase (NAD(+)) (EC 1.1.1.8). Genes: gpsA (DF182_14480, A0A365Y551)
  sn-glycerol 3-phosphate + NAD(+) = dihydroxyacetone phosphate + NADH + H(+) [RHEA:11092]
  sn-glycerol 3-phosphate + NADP(+) = dihydroxyacetone phosphate + NADPH + H(+) [RHEA:11096]
